# Folate biosynthesis - Thermobaculum terrenum
KEGG pathway ttr00790
Organism: Thermobaculum terrenum (Prokaryotes > Bacteria > Chloroflexota > Thermobaculum)
Derived from the reference map by orthology, which does not show that the pathway is active here.
Class: Metabolism > Metabolism of cofactors and vitamins

[Reactions]
* 7,8-Dihydroneopterin 3'-triphosphate => 7,8-Dihydroneopterin. 7,8-Dihydroneopterin 3'-triphosphate + 3 H2O <=> 7,8-Dihydroneopterin + 3 Orthophosphate (R04620, EC 3.1.3.1). Catalysed by alkaline phosphatase: Tter_2306; alkaline phosphatase D: Tter_2633.
* 7,8-Dihydroneopterin 3'-triphosphate => Dihydroneopterin phosphate. 7,8-Dihydroneopterin 3'-triphosphate + H2O <=> Dihydroneopterin phosphate + Diphosphate (R04638, EC 3.6.1.67). Catalysed by dihydroneopterin triphosphate diphosphatase: Tter_0166.
* 7,8-Dihydroneopterin => 6-(Hydroxymethyl)-7,8-dihydropterin. 7,8-Dihydroneopterin <=> Glycolaldehyde + 6-(Hydroxymethyl)-7,8-dihydropterin (R03504, EC 4.1.2.25). Catalysed by 7,8-dihydroneopterin aldolase/epimerase/oxygenase: Tter_0826.
* 6-(Hydroxymethyl)-7,8-dihydropterin => Dihydropteroate. 6-(Hydroxymethyl)-7,8-dihydropterin + 4-Aminobenzoate <=> Dihydropteroate + H2O (R03066, EC 2.5.1.15). Catalysed by dihydropteroate synthase: Tter_0675.
* 6-Hydroxymethyl-7,8-dihydropterin diphosphate => Dihydropteroate. 6-Hydroxymethyl-7,8-dihydropterin diphosphate + 4-Aminobenzoate <=> Diphosphate + Dihydropteroate (R03067, EC 2.5.1.15). Catalysed by dihydropteroate synthase: Tter_0675.
* Dihydropteroate => Dihydrofolate. ATP + Dihydropteroate + L-Glutamate <=> ADP + Orthophosphate + Dihydrofolate (R02237, EC 6.3.2.12, 6.3.2.17). Catalysed by dihydrofolate synthase / folylpolyglutamate synthase: Tter_1041.
* GTP => 2,5-Diamino-6-(5-phospho-D-ribosylamino)pyrimidin-4(3H)-one. GTP + 4 H2O <=> Formate + 2,5-Diamino-6-(5-phospho-D-ribosylamino)pyrimidin-4(3H)-one + 2 Orthophosphate (R00425, EC 3.5.4.25). Catalysed by 3,4-dihydroxy 2-butanone 4-phosphate synthase / GTP cyclohydrolase II: Tter_2767.
* GTP => (8S)-3',8-Cyclo-7,8-dihydroguanosine 5'-triphosphate. GTP + S-Adenosyl-L-methionine + Reduced acceptor <=> (8S)-3',8-Cyclo-7,8-dihydroguanosine 5'-triphosphate + 5'-Deoxyadenosine + L-Methionine + Acceptor (R09394, EC 4.1.99.22). Catalysed by GTP 3',8-cyclase: Tter_1202.
* (8S)-3',8-Cyclo-7,8-dihydroguanosine 5'-triphosphate => Precursor Z. (8S)-3',8-Cyclo-7,8-dihydroguanosine 5'-triphosphate + H2O <=> Precursor Z + Diphosphate (R11372, EC 4.6.1.17). Catalysed by cyclic pyranopterin monophosphate synthase: Tter_1393.
* GTP => 7,8-Dihydroneopterin 2',3'-cyclic phosphate. GTP + H2O <=> 7,8-Dihydroneopterin 2',3'-cyclic phosphate + Formate + Diphosphate (R10348, EC 3.5.4.39). Catalysed by GTP cyclohydrolase IV: Tter_0579.
* 7,8-Dihydroneopterin => 7,8-Dihydroxanthopterin. 7,8-Dihydroneopterin + Oxygen <=> 7,8-Dihydroxanthopterin + Formate + Glycolaldehyde (R11037, EC 1.13.11.81). Catalysed by 7,8-dihydroneopterin aldolase/epimerase/oxygenase: Tter_0826.
* 7,8-Dihydroneopterin <=> 7,8-Dihydromonapterin (R11073, EC 5.1.99.8). Catalysed by 7,8-dihydroneopterin aldolase/epimerase/oxygenase: Tter_0826.
* Tetrahydrofolate <=> THF-L-glutamate. ATP + Tetrahydrofolate + L-Glutamate <=> ADP + Orthophosphate + THF-L-glutamate (R00942, EC 6.3.2.17). Catalysed by dihydrofolate synthase / folylpolyglutamate synthase: Tter_1041.
* Chorismate => 4-Amino-4-deoxychorismate. Chorismate + L-Glutamine <=> 4-Amino-4-deoxychorismate + L-Glutamate (R01716, EC 2.6.1.85). Catalysed by para-aminobenzoate synthetase component I: Tter_1546.
* THF-polyglutamate <=> THF-polyglutamate. ATP + THF-polyglutamate(n) + L-Glutamate <=> ADP + Orthophosphate + THF-polyglutamate(n+1) (R04241, EC 6.3.2.17). Catalysed by dihydrofolate synthase / folylpolyglutamate synthase: Tter_1041.

[Other genes on the map]
* [EC:3.1.3.1]

[Modules complete in this genome]
* Molybdenum cofactor biosynthesis, GTP => molybdenum cofactor (M00880)
